Aliivibrio_sp__A37_bc81__testmultiplegenomes_RAST_fbamodel_SEED_model (TheMEMOLab/SalmonMicrobialGenomeAtlas_SMGA): One carbon pool by folate
Organism: Aliivibrio sp.
9 reactions and 7 genes.
The model file names no subsystems; reactions are grouped by the subsystem or pathway that their identifiers have in BiGG, VMH, KEGG or MetaCyc, so a group may be only a fragment of its pathway.

1. 5-methyltetrahydrofolate:NADP+ oxidoreductase (rxn00910_c0), EC 1.5.1.20
   NADP + 5-Methyltetrahydrofolate <-> NADPH + H+ + 5-10-Methylenetetrahydrofolate  (cytosol_0)
   Genes: Aliivibrio_sp._A37_bc81__testmultiplegenomes.RAST.CDS.1791

2. 5,10-methylenetetrahydrofolate:NADP+ oxidoreductase (rxn00907_c0), EC 1.5.1.5
   NADP + 5-10-Methylenetetrahydrofolate <-> NADPH + 5-10-Methenyltetrahydrofolate  (cytosol_0)
   Genes: Aliivibrio_sp._A37_bc81__testmultiplegenomes.RAST.CDS.1268

3. 5,10-Methenyltetrahydrofolate 5-hydrolase(decyclizing) (rxn01211_c0), EC 3.5.4.9
   H2O + 5-10-Methenyltetrahydrofolate <-> H+ + 10-Formyltetrahydrofolate  (cytosol_0)
   Genes: Aliivibrio_sp._A37_bc81__testmultiplegenomes.RAST.CDS.1268

4. rxn03005 (rxn03005_c0), EC 2.1.2.2
   2 H+ + Tetrahydrofolate + N-Formyl-GAR <-> H2O + 5-10-Methenyltetrahydrofolate + GAR  (cytosol_0)
   Genes: Aliivibrio_sp._A37_bc81__testmultiplegenomes.RAST.CDS.1439

5. S Aminomethyldihydrolipoylprotein 6S tetrahydrofolate aminomethyltransferase ammonia forming (rxn01652_c0), EC 2.1.2.10
   H2O + 5-10-Methenyltetrahydrofolate <-> H+ + 5-Formyltetrahydrofolate  (cytosol_0)
   Genes: Aliivibrio_sp._A37_bc81__testmultiplegenomes.RAST.CDS.73

6. 5-Formyltetrahydrofolate cyclo-ligase (ADP-forming) (rxn01653_c0), EC 6.3.3.2
   ATP + 5-Formyltetrahydrofolate -> ADP + Phosphate + 5-10-Methenyltetrahydrofolate  (cytosol_0)
   Genes: Aliivibrio_sp._A37_bc81__testmultiplegenomes.RAST.CDS.1587

7. Formate:tetrahydrofolate ligase (ADP-forming) (rxn00690_c0), EC 6.3.4.3
   ATP + Formate + Tetrahydrofolate -> ADP + Phosphate + 10-Formyltetrahydrofolate  (cytosol_0)
   Genes: Aliivibrio_sp._A37_bc81__testmultiplegenomes.RAST.CDS.1297

8. 5,6,7,8-Tetrahydrofolate:NADP+ oxidoreductase (rxn00686_c0), EC 1.5.1.3
   NADP + Tetrahydrofolate <-> NADPH + H+ + Dihydrofolate  (cytosol_0)
   Genes: Aliivibrio_sp._A37_bc81__testmultiplegenomes.RAST.CDS.2332

9. Dihydrofolate:NADP+ oxidoreductase (rxn01602_c0), EC 1.5.1.3
   NADP + Dihydrofolate <-> NADPH + H+ + Folate  (cytosol_0)
   Genes: Aliivibrio_sp._A37_bc81__testmultiplegenomes.RAST.CDS.2332

Genes: Aliivibrio_sp._A37_bc81__testmultiplegenomes.RAST.CDS.1791, Aliivibrio_sp._A37_bc81__testmultiplegenomes.RAST.CDS.1268, Aliivibrio_sp._A37_bc81__testmultiplegenomes.RAST.CDS.1587, Aliivibrio_sp._A37_bc81__testmultiplegenomes.RAST.CDS.1297, Aliivibrio_sp._A37_bc81__testmultiplegenomes.RAST.CDS.1439, Aliivibrio_sp._A37_bc81__testmultiplegenomes.RAST.CDS.73, Aliivibrio_sp._A37_bc81__testmultiplegenomes.RAST.CDS.2332